L-phenylalanine biosynthesis in Colletotrichum fructicola Nara gc5

Class: Amino-acid biosynthesis. Proteins placed by automatic annotation (unreviewed entries).

Sub-pathway: phenylpyruvate from prephenate
Step 1 of 1: prephenate dehydratase (EC 4.2.1.51). Genes: pheA-1 (CGGC5_v001471, A0A7J6JM40)
  prephenate + H(+) = 3-phenylpyruvate + CO2 + H2O [RHEA:21648]
